Organism: Microbotryum saponariae. Proteins placed by automatic annotation (unreviewed entries).

Other members. Genes: BZ3500_MVSOF-1268-A1-R1_CHR11-3G03558 (A0A2X0LGA4)

Pathway: purine nucleoside salvage (purine metabolism) in Microbotryum saponariae.
